Urea degradation in Vreelandella arcis

Class: Nitrogen metabolism. Proteins placed by automatic annotation (unreviewed entries).

Sub-pathway: CO(2) and NH(3) from urea (urease route)
Step 1 of 1: urease (EC 3.5.1.5). Genes: ureA (SAMN04487951_101304, A0A1G9XJ97), ureB (SAMN04487951_101305, A0A1G9XKU3), ureC (SAMN04487951_101306, A0A1G9XKX1)
  urea + 2 H2O + H(+) = hydrogencarbonate + 2 NH4(+) [RHEA:20557]
